RNA biosynthesis > transcriptional regulation > transcriptional repression > transcriptional repressor (TIE/SPL)
Petunia axillaris, MapMan bin assignment (PLAZA 5.0)

Identifier: 15.5.51.4
Parent bin: RNA biosynthesis > transcriptional regulation > transcriptional repression

Genes assigned to this bin (6):
Peaxi162Scf01216g00063, Peaxi162Scf00665g00003, Peaxi162Scf00000g02515, Peaxi162Scf00069g01930, Peaxi162Scf00231g00061, Peaxi162Scf00000g07812
